Ethanolamine degradation in Vreelandella sulfidaeris

Class: Amine and polyamine degradation. Proteins placed by automatic annotation (unreviewed entries).

Member: ethanolamine ammonia-lyase (EC 4.3.1.7). Genes: eutC (DQ400_04310, A0A365TRH9)
  ethanolamine = acetaldehyde + NH4(+) [RHEA:15313]
